# Valine, leucine and isoleucine degradation - Jiella pelagia
KEGG pathway jie00280
Organism: Jiella pelagia (Prokaryotes > Bacteria > Alphaproteobacteria > Jiella)
Projected from a reference pathway through KEGG orthologs, so not all of it need apply to this organism.
Class: Metabolism > Amino acid metabolism

Leucine degradation, leucine => acetoacetate + acetyl-CoA (module M00036, partly present):
(1) L-Leucine <=> 4-Methyl-2-oxopentanoate. L-Leucine + 2-Oxoglutarate <=> 4-Methyl-2-oxopentanoate + L-Glutamate (R01090, EC 2.6.1.42). Catalysed by branched-chain amino acid aminotransferase: OH818_15705, OH818_15920, OH818_22700.
(2) 4-Methyl-2-oxopentanoate + Enzyme N6-(lipoyl)lysine => [Dihydrolipoyllysine-residue (2-methylpropanoyl)transferase] S-(3-methylbutanoyl)dihydrolipoyllysine. 4-Methyl-2-oxopentanoate + Thiamin diphosphate <=> 3-Methyl-1-hydroxybutyl-ThPP + CO2 (R07601, EC 1.2.4.4). Catalysed by 2-oxoisovalerate dehydrogenase E1 component subunit alpha: OH818_04315. Then: 3-Methyl-1-hydroxybutyl-ThPP + Enzyme N6-(lipoyl)lysine <=> [Dihydrolipoyllysine-residue (2-methylpropanoyl)transferase] S-(3-methylbutanoyl)dihydrolipoyllysine + Thiamin diphosphate (R07602, EC 1.2.4.4). Catalysed by 2-oxoisovalerate dehydrogenase E1 component subunit alpha: OH818_04315.
(3) [Dihydrolipoyllysine-residue (2-methylpropanoyl)transferase] S-(3-methylbutanoyl)dihydrolipoyllysine => 3-Methylbutanoyl-CoA + Enzyme N6-(dihydrolipoyl)lysine. 3-Methylbutanoyl-CoA + Enzyme N6-(dihydrolipoyl)lysine <=> CoA + [Dihydrolipoyllysine-residue (2-methylpropanoyl)transferase] S-(3-methylbutanoyl)dihydrolipoyllysine (R04097, EC 2.3.1.168). Catalysed by 2-oxoisovalerate dehydrogenase E2 component (dihydrolipoyl transacylase): OH818_04325.
(4) Enzyme N6-(dihydrolipoyl)lysine => Enzyme N6-(lipoyl)lysine. Enzyme N6-(dihydrolipoyl)lysine + NAD+ <=> Enzyme N6-(lipoyl)lysine + NADH + H+ (R07618, EC 1.8.1.4). Catalysed by dihydrolipoyl dehydrogenase: lpdA (OH818_04330).
(5) From the product of step 3: 3-Methylbutanoyl-CoA => 3-Methylcrotonyl-CoA. 3-Methylbutanoyl-CoA + FAD <=> 3-Methylcrotonyl-CoA + FADH2 (R04095, EC 1.3.8.7). Catalysed by acyl-CoA dehydrogenase: OH818_02025, OH818_04945, OH818_14620.
(6) 3-Methylcrotonyl-CoA => 3-Methylglutaconyl-CoA. Reaction R04138. No gene is listed for this step.
(7) 3-Methylglutaconyl-CoA <=> (S)-3-Hydroxy-3-methylglutaryl-CoA. (S)-3-Hydroxy-3-methylglutaryl-CoA <=> 3-Methylglutaconyl-CoA + H2O (R02085, EC 4.2.1.18). Catalysed by methylglutaconyl-CoA hydratase: OH818_25110.
(8) (S)-3-Hydroxy-3-methylglutaryl-CoA => Acetoacetate. (S)-3-Hydroxy-3-methylglutaryl-CoA <=> Acetyl-CoA + Acetoacetate (R01360, EC 4.1.3.4). Catalysed by hydroxymethylglutaryl-CoA lyase: OH818_22980, OH818_25105.

Propanoyl-CoA metabolism, propanoyl-CoA => succinyl-CoA (module M00741, partly present):
(1) Propanoyl-CoA => (S)-Methylmalonyl-CoA. ATP + Propanoyl-CoA + HCO3- <=> ADP + Orthophosphate + (S)-Methylmalonyl-CoA (R01859, EC 6.4.1.3). Catalysed by propionyl-CoA carboxylase alpha subunit: OH818_19150.
(2) (S)-Methylmalonyl-CoA <=> (R)-Methylmalonyl-CoA. (R)-Methylmalonyl-CoA <=> (S)-Methylmalonyl-CoA (R02765, EC 5.1.99.1). Catalysed by methylmalonyl-CoA/ethylmalonyl-CoA epimerase: mce (OH818_02350).
(3) (R)-Methylmalonyl-CoA <=> Succinyl-CoA (R00833, EC 5.4.99.2). Catalysed by methylmalonyl-CoA mutase: scpA (OH818_19145).

Further reactions:
  3-Methyl-2-oxobutanoic acid + Thiamin diphosphate => 2-Methyl-1-hydroxypropyl-ThPP. 3-Methyl-2-oxobutanoic acid + Thiamin diphosphate <=> 2-Methyl-1-hydroxypropyl-ThPP + CO2 (R07599, EC 1.2.4.4). Catalysed by 2-oxoisovalerate dehydrogenase E1 component subunit alpha: OH818_04315.
  2-Methyl-1-hydroxypropyl-ThPP + Enzyme N6-(lipoyl)lysine <=> [Dihydrolipoyllysine-residue (2-methylpropanoyl)transferase] S-(2-methylpropanoyl)dihydrolipoyllysine + Thiamin diphosphate (R07600, EC 1.2.4.4). Catalysed by 2-oxoisovalerate dehydrogenase E1 component subunit alpha: OH818_04315.
  (S)-3-Methyl-2-oxopentanoic acid + Thiamin diphosphate => 2-Methyl-1-hydroxybutyl-ThPP. (S)-3-Methyl-2-oxopentanoic acid + Thiamin diphosphate <=> 2-Methyl-1-hydroxybutyl-ThPP + CO2 (R07603, EC 1.2.4.4). Catalysed by 2-oxoisovalerate dehydrogenase E1 component subunit alpha: OH818_04315.
  Enzyme N6-(lipoyl)lysine + 2-Methyl-1-hydroxybutyl-ThPP => [Dihydrolipoyllysine-residue (2-methylpropanoyl)transferase] S-(2-methylbutanoyl)dihydrolipoyllysine + Thiamin diphosphate. 2-Methyl-1-hydroxybutyl-ThPP + Enzyme N6-(lipoyl)lysine <=> [Dihydrolipoyllysine-residue (2-methylpropanoyl)transferase] S-(2-methylbutanoyl)dihydrolipoyllysine + Thiamin diphosphate (R07604, EC 1.2.4.4). Catalysed by 2-oxoisovalerate dehydrogenase E1 component subunit alpha: OH818_04315.
  [Dihydrolipoyllysine-residue (2-methylpropanoyl)transferase] S-(2-methylbutanoyl)dihydrolipoyllysine => (S)-2-Methylbutanoyl-CoA + Enzyme N6-(dihydrolipoyl)lysine. (S)-2-Methylbutanoyl-CoA + Enzyme N6-(dihydrolipoyl)lysine <=> CoA + [Dihydrolipoyllysine-residue (2-methylpropanoyl)transferase] S-(2-methylbutanoyl)dihydrolipoyllysine (R03174, EC 2.3.1.168). Catalysed by 2-oxoisovalerate dehydrogenase E2 component (dihydrolipoyl transacylase): OH818_04325.
  (S)-2-Methylbutanoyl-CoA => 2-Methylbut-2-enoyl-CoA. (S)-2-Methylbutanoyl-CoA + Acceptor <=> 2-Methylbut-2-enoyl-CoA + Reduced acceptor (R03172, EC 1.3.8.7). Catalysed by acyl-CoA dehydrogenase: OH818_02025, OH818_04945, OH818_14620.
  2-Methylbut-2-enoyl-CoA => (2S,3S)-3-Hydroxy-2-methylbutanoyl-CoA. (2S,3S)-3-Hydroxy-2-methylbutanoyl-CoA <=> 2-Methylbut-2-enoyl-CoA + H2O (R04204, EC 4.2.1.17). Catalysed by enoyl-CoA hydratase: OH818_16200; 3-hydroxyacyl-CoA dehydrogenase / enoyl-CoA hydratase / 3-hydroxybutyryl-CoA epimerase: OH818_16295, OH818_20560.
  (2S,3S)-3-Hydroxy-2-methylbutanoyl-CoA <=> 2-Methylacetoacetyl-CoA. (2S,3S)-3-Hydroxy-2-methylbutanoyl-CoA + NAD+ <=> 2-Methylacetoacetyl-CoA + NADH + H+ (R04203, EC 1.1.1.35). Catalysed by 3-hydroxyacyl-CoA dehydrogenase / enoyl-CoA hydratase / 3-hydroxybutyryl-CoA epimerase: OH818_16295, OH818_20560.
  Acetyl-CoA <=> Acetoacetyl-CoA. 2 Acetyl-CoA <=> CoA + Acetoacetyl-CoA (R00238, EC 2.3.1.9). Catalysed by acetyl-CoA C-acetyltransferase: OH818_16290, OH818_20570.
  [Dihydrolipoyllysine-residue (2-methylpropanoyl)transferase] S-(2-methylpropanoyl)dihydrolipoyllysine => 2-Methylpropanoyl-CoA + Enzyme N6-(dihydrolipoyl)lysine. 2-Methylpropanoyl-CoA + Enzyme N6-(dihydrolipoyl)lysine <=> CoA + [Dihydrolipoyllysine-residue (2-methylpropanoyl)transferase] S-(2-methylpropanoyl)dihydrolipoyllysine (R02662, EC 2.3.1.168). Catalysed by 2-oxoisovalerate dehydrogenase E2 component (dihydrolipoyl transacylase): OH818_04325.
  2-Methylpropanoyl-CoA => 2-Methylprop-2-enoyl-CoA. 2-Methylpropanoyl-CoA + Acceptor <=> 2-Methylprop-2-enoyl-CoA + Reduced acceptor (R02661, EC 1.3.8.7). Catalysed by acyl-CoA dehydrogenase: OH818_02025, OH818_04945, OH818_14620.
  2-Methylprop-2-enoyl-CoA => (S)-3-Hydroxyisobutyryl-CoA. 2-Methylprop-2-enoyl-CoA + H2O <=> (S)-3-Hydroxyisobutyryl-CoA (R04224, EC 4.2.1.17). Catalysed by enoyl-CoA hydratase: OH818_16200; 3-hydroxyacyl-CoA dehydrogenase / enoyl-CoA hydratase / 3-hydroxybutyryl-CoA epimerase: OH818_16295, OH818_20560.
  (S)-3-Hydroxyisobutyrate <=> (S)-Methylmalonate semialdehyde. (S)-3-Hydroxyisobutyrate + NAD+ <=> (S)-Methylmalonate semialdehyde + NADH + H+ (R05066, EC 1.1.1.31). Catalysed by 3-hydroxyisobutyrate dehydrogenase: OH818_06445, mmsB (OH818_11670).
  (S)-Methylmalonate semialdehyde => Methylmalonate. (S)-Methylmalonate semialdehyde + NAD+ + H2O <=> Methylmalonate + NADH + H+ (R03869, EC 1.2.1.3). Catalysed by aldehyde dehydrogenase (NAD+): OH818_06070, OH818_14595, OH818_24870.
  Methylmalonate => (R)-Methylmalonyl-CoA. Methylmalonate + CoA + ATP <=> (R)-Methylmalonyl-CoA + AMP + Diphosphate (R03383, EC 6.2.1.-). Catalysed by malonyl-CoA/methylmalonyl-CoA synthetase: OH818_22365.
  3-Methylcrotonyl-CoA <=> 3-Hydroxyisovaleryl-CoA. 3-Hydroxyisovaleryl-CoA <=> 3-Methylcrotonyl-CoA + H2O (R04137, EC 4.2.1.17). Catalysed by enoyl-CoA hydratase: OH818_16200; 3-hydroxyacyl-CoA dehydrogenase / enoyl-CoA hydratase / 3-hydroxybutyryl-CoA epimerase: OH818_16295, OH818_20560.
  Acetoacetate => Acetoacetyl-CoA. ATP + Acetoacetate + CoA <=> AMP + Diphosphate + Acetoacetyl-CoA (R01357, EC 6.2.1.16). Catalysed by acetoacetyl-CoA synthetase: OH818_21030.
  L-Valine <=> 3-Methyl-2-oxobutanoic acid. L-Valine + 2-Oxoglutarate <=> 3-Methyl-2-oxobutanoic acid + L-Glutamate (R01214, EC 2.6.1.42). Catalysed by branched-chain amino acid aminotransferase: OH818_15705, OH818_15920, OH818_22700.
  2-Methyl-3-oxopropanoate => Propanoyl-CoA. 2-Methyl-3-oxopropanoate + CoA + NAD+ <=> Propanoyl-CoA + CO2 + NADH + H+ (R00922, EC 1.2.1.27). Catalysed by malonate-semialdehyde dehydrogenase (acetylating) / methylmalonate-semialdehyde dehydrogenase: OH818_18280.
  L-Isoleucine <=> (S)-3-Methyl-2-oxopentanoic acid. L-Isoleucine + 2-Oxoglutarate <=> (S)-3-Methyl-2-oxopentanoic acid + L-Glutamate (R02199, EC 2.6.1.42). Catalysed by branched-chain amino acid aminotransferase: OH818_15705, OH818_15920, OH818_22700.

Compounds on the reference map, across all species:
Acetyl-CoA; Thiamin diphosphate; Succinyl-CoA; Propanoyl-CoA; L-Leucine; 3-Methyl-2-oxobutanoic acid; Acetoacetate; L-Valine; 4-Methyl-2-oxopentanoate; Acetoacetyl-CoA; 2-Methyl-3-oxopropanoate; (S)-3-Hydroxy-3-methylglutaryl-CoA; L-Isoleucine; 2-Methylpropanoyl-CoA; (S)-3-Methyl-2-oxopentanoic acid; (S)-Methylmalonyl-CoA; (R)-3-Amino-2-methylpropanoate; (R)-Methylmalonyl-CoA; Methylmalonate; 3-Methylbutanoyl-CoA; 3-Methylcrotonyl-CoA; 3-Methylglutaconyl-CoA; L-3-Aminoisobutanoate; 2-Methylacetoacetyl-CoA; 2-Methylbut-2-enoyl-CoA; 2-Methylprop-2-enoyl-CoA; (2S,3S)-3-Hydroxy-2-methylbutanoyl-CoA; Branched chain fatty acid; 3-Hydroxyisovaleryl-CoA; (S)-3-Hydroxyisobutyryl-CoA; (S)-3-Hydroxyisobutyrate; (S)-Methylmalonate semialdehyde; Enzyme N6-(lipoyl)lysine; Enzyme N6-(dihydrolipoyl)lysine; 3-Methyl-1-hydroxybutyl-ThPP; [Dihydrolipoyllysine-residue (2-methylpropanoyl)transferase] S-(3-methylbutanoyl)dihydrolipoyllysine; 2-Methyl-1-hydroxypropyl-ThPP; [Dihydrolipoyllysine-residue (2-methylpropanoyl)transferase] S-(2-methylpropanoyl)dihydrolipoyllysine; 2-Methyl-1-hydroxybutyl-ThPP; [Dihydrolipoyllysine-residue (2-methylpropanoyl)transferase] S-(2-methylbutanoyl)dihydrolipoyllysine; (S)-2-Methylbutanoyl-CoA; 3-Hydroxyisovalerate

Related pathways:
  Citrate cycle (TCA cycle); Pyrimidine metabolism; Valine, leucine and isoleucine biosynthesis; Propanoate metabolism; Terpenoid backbone biosynthesis
